Menaquinone biosynthesis in Streptomyces aidingensis

Class: Quinol/quinone metabolism. Proteins placed by automatic annotation (unreviewed entries).

Sub-pathway: menaquinol from 1,4-dihydroxy-2-naphthoate
Step 2 of 2: demethylmenaquinone methyltransferase (EC 2.1.1.163). Genes: menG (SAMN05421773_10168, A0A1I1E0D3)
  a 2-demethylmenaquinol + S-adenosyl-L-methionine = a menaquinol + S-adenosyl-L-homocysteine + H(+) [RHEA:42640]

Not placed at a step:
Member: futalosine hydrolase (EC 3.2.2.26). Genes: mqnB (SAMN05421773_102365, A0A1I1HMB7)
  futalosine + H2O = dehypoxanthine futalosine + hypoxanthine [RHEA:25904]
Member: aminodeoxyfutalosine synthase (EC 2.5.1.120). Genes: mqnE (SAMN05421773_10157, A0A1I1E1F0)
  3-[(1-carboxyvinyl)-oxy]benzoate + S-adenosyl-L-methionine + H2O = 6-amino-6-deoxyfutalosine + hydrogencarbonate + L-methionine + H(+) [RHEA:33075]
Member: cyclic dehypoxanthinyl futalosine synthase (EC 1.21.98.1). Genes: mqnC (SAMN05421773_10164, A0A1I1E0S0)
  dehypoxanthine futalosine + S-adenosyl-L-methionine = cyclic dehypoxanthinylfutalosinate + 5'-deoxyadenosine + L-methionine + H(+) [RHEA:33083]
Member: 5,8-dihydroxy-2-naphthoate synthase (EC 4.1.99.29). Genes: mqnD (SAMN05421773_102366, A0A1I1HF86)
  cyclic dehypoxanthinylfutalosinate = 1,4-dihydroxy-6-naphthoate + dihydroxyacetone [RHEA:33087]
Member: chorismate dehydratase (EC 4.2.1.151). Genes: mqnA (SAMN05421773_10162, A0A1I1E0M4)
  chorismate = 3-[(1-carboxyvinyl)-oxy]benzoate + H2O [RHEA:40051]
